Aminoacyl-tRNA biosynthesis - Kosakonia pseudosacchari
KEGG pathway kpse00970
Organism: Kosakonia pseudosacchari (Prokaryotes > Bacteria > Enterobacteria > Kosakonia)
Projected from a reference pathway through KEGG orthologs, so not all of it need apply to this organism.
Class: Genetic Information Processing > Translation

## Reactions
* L-Tyrosine => L-Tyrosyl-tRNA(Tyr). ATP + L-Tyrosine + tRNA(Tyr) <=> AMP + Diphosphate + L-Tyrosyl-tRNA(Tyr) (R02918, EC 6.1.1.1). Catalysed by tyrosyl-tRNA synthetase: tyrS (IP581_10245).
* L-Alanine => L-Alanyl-tRNA. ATP + L-Alanine + tRNA(Ala) <=> AMP + Diphosphate + L-Alanyl-tRNA (R03038, EC 6.1.1.7). Catalysed by alanyl-tRNA synthetase: alaS (IP581_17955).
* L-Arginine => L-Arginyl-tRNA(Arg). ATP + L-Arginine + tRNA(Arg) <=> AMP + Diphosphate + L-Arginyl-tRNA(Arg) (R03646, EC 6.1.1.19). Catalysed by arginyl-tRNA synthetase: argS (IP581_13665).
* L-Asparagine => L-Asparaginyl-tRNA(Asn). ATP + L-Asparagine + tRNA(Asn) <=> AMP + Diphosphate + L-Asparaginyl-tRNA(Asn) (R03648, EC 6.1.1.22). Catalysed by asparaginyl-tRNA synthetase: asnS (IP581_07865).
* L-Cysteine => L-Cysteinyl-tRNA(Cys). ATP + L-Cysteine + tRNA(Cys) <=> AMP + Diphosphate + L-Cysteinyl-tRNA(Cys) (R03650, EC 6.1.1.16). Catalysed by cysteinyl-tRNA synthetase: cysS (IP581_05585).
* L-Glutamine => Glutaminyl-tRNA. ATP + L-Glutamine + tRNA(Gln) <=> AMP + Diphosphate + Glutaminyl-tRNA (R03652, EC 6.1.1.18). Catalysed by glutaminyl-tRNA synthetase: glnS (IP581_06575).
* Glycine => Glycyl-tRNA(Gly). ATP + Glycine + tRNA(Gly) <=> AMP + Diphosphate + Glycyl-tRNA(Gly) (R03654, EC 6.1.1.14). Catalysed by glycyl-tRNA synthetase alpha chain: glyQ (IP581_22325); glycyl-tRNA synthetase beta chain: glyS (IP581_22320).
* L-Histidine => L-Histidyl-tRNA(His). ATP + L-Histidine + tRNA(His) <=> AMP + Diphosphate + L-Histidyl-tRNA(His) (R03655, EC 6.1.1.21). Catalysed by histidyl-tRNA synthetase: hisS (IP581_16720).
* L-Isoleucine => L-Isoleucyl-tRNA(Ile). ATP + L-Isoleucine + tRNA(Ile) <=> AMP + Diphosphate + L-Isoleucyl-tRNA(Ile) (R03656, EC 6.1.1.5). Catalysed by isoleucyl-tRNA synthetase: ileS (IP581_03475).
* L-Leucine => L-Leucyl-tRNA. ATP + L-Leucine + tRNA(Leu) <=> AMP + Diphosphate + L-Leucyl-tRNA (R03657, EC 6.1.1.4). Catalysed by leucyl-tRNA synthetase: leuS (IP581_06445).
* L-Lysine => L-Lysyl-tRNA. ATP + L-Lysine + tRNA(Lys) <=> AMP + Diphosphate + L-Lysyl-tRNA (R03658, EC 6.1.1.6). Catalysed by lysyl-tRNA synthetase, class II: lysS (IP581_18995).
* L-Methionine => L-Methionyl-tRNA. ATP + L-Methionine + tRNA(Met) <=> AMP + Diphosphate + L-Methionyl-tRNA (R03659, EC 6.1.1.10). Catalysed by methionyl-tRNA synthetase: metG (IP581_14955).
* L-Methionyl-tRNA + 10-Formyltetrahydrofolate <=> Tetrahydrofolate + N-Formylmethionyl-tRNA (R03940, EC 2.1.2.9). Catalysed by methionyl-tRNA formyltransferase: fmt (IP581_21020).
* L-Phenylalanine => L-Phenylalanyl-tRNA(Phe). ATP + L-Phenylalanine + tRNA(Phe) <=> AMP + Diphosphate + L-Phenylalanyl-tRNA(Phe) (R03660, EC 6.1.1.20). Catalysed by phenylalanyl-tRNA synthetase alpha chain: pheS (IP581_09930); phenylalanyl-tRNA synthetase beta chain: pheT (IP581_09935).
* L-Proline => L-Prolyl-tRNA(Pro). ATP + L-Proline + tRNA(Pro) <=> AMP + Diphosphate + L-Prolyl-tRNA(Pro) (R03661, EC 6.1.1.15). Catalysed by prolyl-tRNA synthetase: proS (IP581_04210).
* L-Serine => L-Seryl-tRNA(Ser). ATP + L-Serine + tRNA(Ser) <=> AMP + Diphosphate + L-Seryl-tRNA(Ser) (R03662, EC 6.1.1.11). Catalysed by seryl-tRNA synthetase: serS (IP581_07720).
* L-Threonine => L-Threonyl-tRNA(Thr). ATP + L-Threonine + tRNA(Thr) <=> AMP + Diphosphate + L-Threonyl-tRNA(Thr) (R03663, EC 6.1.1.3). Catalysed by threonyl-tRNA synthetase: thrS (IP581_09905).
* L-Tryptophan => L-Tryptophanyl-tRNA(Trp). ATP + L-Tryptophan + tRNA(Trp) <=> AMP + Diphosphate + L-Tryptophanyl-tRNA(Trp) (R03664, EC 6.1.1.2). Catalysed by tryptophanyl-tRNA synthetase: trpS (IP581_21435).
* L-Valine => L-Valyl-tRNA(Val). ATP + L-Valine + tRNA(Val) <=> AMP + Diphosphate + L-Valyl-tRNA(Val) (R03665, EC 6.1.1.9). Catalysed by valyl-tRNA synthetase: IP581_02630.
* L-Aspartate => L-Aspartyl-tRNA(Asp). tRNA(Asp) + L-Aspartate + ATP <=> L-Aspartyl-tRNA(Asp) + Diphosphate + AMP (R05577, EC 6.1.1.12). Catalysed by aspartyl-tRNA synthetase: aspS (IP581_13625).
* L-Glutamate => L-Glutamyl-tRNA(Glu). tRNA(Glu) + L-Glutamate + ATP <=> L-Glutamyl-tRNA(Glu) + Diphosphate + AMP (R05578, EC 6.1.1.17). Catalysed by glutamyl-tRNA synthetase: gltX (IP581_16190).
* L-Serine => L-Seryl-tRNA(Sec). ATP + L-Serine + tRNA(Sec) <=> AMP + Diphosphate + L-Seryl-tRNA(Sec) (R08218, EC 6.1.1.11). Catalysed by seryl-tRNA synthetase: serS.
* L-Seryl-tRNA(Sec) => L-Selenocysteinyl-tRNA(Sec). L-Seryl-tRNA(Sec) + Selenophosphoric acid <=> L-Selenocysteinyl-tRNA(Sec) + Orthophosphate (R08219, EC 2.9.1.1). Catalysed by L-seryl-tRNA(Ser) seleniumtransferase: IP581_02470, selA (IP581_22405).

## Other genes on the map
* IP581_00790: tRNA-Arg [K14219]
* IP581_06505: tRNA-Gln [K14223]
* IP581_01240: tRNA-Glu [K14224]
* IP581_00635: tRNA-Trp [K14235]
